Pantothenate/CoA biosynthesis in Filimonas lacunae NBRC 104114

Genome GCF_002355595.1 (Bacteroidota); 7 of 13 orthologous groups present.

- PanB, Ketopantoate hydroxymethyltransferase (COG0413; EC 2.1.2.11): FLA_RS05965 (WP_076380156.1, 271 aa)
  (6R)-5,10-methylene-5,6,7,8-tetrahydrofolate + 3-methyl-2-oxobutanoate + H2O = 2-dehydropantoate + (6S)-5,6,7,8-tetrahydrofolate
- PanD, Aspartate 1-decarboxylase (COG0853; EC 4.1.1.11): FLA_RS05990 (WP_076380151.1, 114 aa)
  L-aspartate + H(+) = beta-alanine + CO2
- GadA, Aspartate 1-decarboxylase (COG0076; EC 4.1.1.11): FLA_RS06535 (WP_076380056.1, 515 aa)
  L-aspartate + H(+) = beta-alanine + CO2
- PanC, Pantothenate synthetase (pantoate--beta-alanine ligase, AMP-forming) (COG0414; EC 6.3.2.1): FLA_RS05995 (WP_076380150.1, 285 aa)
  (R)-pantoate + beta-alanine + ATP = (R)-pantothenate + AMP + diphosphate + H(+)
- CoaBC, Phosphopantothenoylcysteine synthetase (COG0452; EC 4.1.1.36;EC 6.3.2.5): FLA_RS04280 (WP_076382845.1, 179 aa), FLA_RS22395 (WP_076374534.1, 397 aa)
  N-[(R)-4-phosphopantothenoyl]-L-cysteine + H(+) = (R)-4'-phosphopantetheine + CO2; (R)-4'-phosphopantothenate + L-cysteine + CTP = N-[(R)-4-phosphopantothenoyl]-L-cysteine + CMP + diphosphate + H(+)
- CoaD, Phosphopantetheine adenylyltransferase (COG0669; EC 2.7.7.3): FLA_RS19975 (WP_076379252.1, 163 aa)
  (R)-4'-phosphopantetheine + ATP + H(+) = 3'-dephospho-CoA + diphosphate
- CoaE, Dephospho-CoA kinase (COG0237; EC 2.7.1.24): FLA_RS17795 (WP_076379331.1, 203 aa)
  3'-dephospho-CoA + ATP = ADP + CoA + H(+)
Not found in this genome: PanE (COG1893), aPPS (COG1701), CoaA (COG1072), PanK (COG5146), PoK (COG1829), CAB4 (COG1019)
